Isopentenyl diphosphate biosynthesis via DXP pathway in [Clostridium] methylpentosum DSM 5476

Class: Isoprenoid biosynthesis. Proteins placed by automatic annotation (unreviewed entries).

Sub-pathway: isopentenyl diphosphate from 1-deoxy-D-xylulose 5-phosphate
Step 1 of 6: 1-deoxy-D-xylulose-5-phosphate reductoisomerase (EC 1.1.1.267). Genes: dxr (CLOSTMETH_02354, C0EER5)
  2-C-methyl-D-erythritol 4-phosphate + NADP(+) = 1-deoxy-D-xylulose 5-phosphate + NADPH + H(+) [RHEA:13717]
Step 2 of 6: 2-C-methyl-D-erythritol 4-phosphate cytidylyltransferase (EC 2.7.7.60). Genes: ispD (CLOSTMETH_00090, C0E8E5)
  2-C-methyl-D-erythritol 4-phosphate + CTP + H(+) = 4-CDP-2-C-methyl-D-erythritol + diphosphate [RHEA:13429]
Step 3 of 6: 4-(cytidine 5'-diphospho)-2-C-methyl-D-erythritol kinase (EC 2.7.1.148). Genes: ispE (CLOSTMETH_03214, C0EHH7)
  4-CDP-2-C-methyl-D-erythritol + ATP = 4-CDP-2-C-methyl-D-erythritol 2-phosphate + ADP + H(+) [RHEA:18437]
Step 4 of 6: 2-C-methyl-D-erythritol 2,4-cyclodiphosphate synthase (EC 4.6.1.12). Genes: ispF (CLOSTMETH_00089, C0E8E4)
  4-CDP-2-C-methyl-D-erythritol 2-phosphate = 2-C-methyl-D-erythritol 2,4-cyclic diphosphate + CMP [RHEA:23864]
Step 5 of 6: (E)-4-hydroxy-3-methylbut-2-enyl-diphosphate synthase (flavodoxin) (EC 1.17.7.3). Genes: ispG (CLOSTMETH_02357, C0EER8)
  (2E)-4-hydroxy-3-methylbut-2-enyl diphosphate + oxidized [flavodoxin] + H2O + 2 H(+) = 2-C-methyl-D-erythritol 2,4-cyclic diphosphate + reduced [flavodoxin] [RHEA:43604]
Step 6 of 6: 4-hydroxy-3-methylbut-2-enyl diphosphate reductase (EC 1.17.7.4). Genes: ispH (CLOSTMETH_03149, C0EH04)
  dimethylallyl diphosphate + 2 oxidized [2Fe-2S]-[ferredoxin] + H2O = (2E)-4-hydroxy-3-methylbut-2-enyl diphosphate + 2 reduced [2Fe-2S]-[ferredoxin] + 2 H(+) [RHEA:24825]
  isopentenyl diphosphate + 2 oxidized [2Fe-2S]-[ferredoxin] + H2O = (2E)-4-hydroxy-3-methylbut-2-enyl diphosphate + 2 reduced [2Fe-2S]-[ferredoxin] + 2 H(+) [RHEA:24488]
